# Protein modification > phosphorylation > CMGC protein kinase superfamily > protein kinase (RCK)

Organism: Brassica rapa
Source: MapMan bin assignment (PLAZA 5.0)

Genes assigned to this bin (5):
- BraA08t33407Z
- BraA06t27533Z
- BraA07t27982Z
- BraA03t14258Z
- BraA09t37784Z

Identifier: 18.4.3.7
Parent bin: Protein modification > phosphorylation > CMGC protein kinase superfamily
